Organism: Methylococcus capsulatus
Category: Metabolite Pathway / Metabolic
Propagated by homology from SMP0002064

Proteins
Membrane protein; Acetylglutamate kinase

Genes in the diagram
pyrC, MCNOR_0626, MCNOR_2899, argB, MCNOR_1142

Compounds and other labels in the diagram
(S)-(+)-allantoin; (S)-Ureidoglycolic acid; Adenosine diphosphate; Adenosine triphosphate; Allantoic acid; Ammonium; Carbamoyl phosphate; Carbon dioxide; Hydrogen Ion; NAD; NADH; NAD  H+; NADP; NADPH; Oxalureate; Oxamate; Phosphate; Protein; S-ureidoglycine; Water

Summary
Allantoin can be degraded in anaerobic conditions. The first step involves allantoin being degraded by an allantoinase resulting in an allantoate. This compound in turn is metabolized by reacting with water and 2 hydrogen ions through an allantoate amidohydrolase resulting in the release of a carbon dioxide, ammonium and an S-ureidoglycine. The latter compund is further degrades through a S-ureidoglycine aminohydrolase resulting in the release of an ammonium and an S-ureidoglycolate. S-ureidoglycolate can be metabolized into oxalurate by two different reactions. The first reactions involves a NAD driven ureidoglycolate dehydrogenase resulting in the release of a hydrogen ion , an NADH and a oxalurate. On the other hand S-ureidoglycolate can react with NADP resulting in the release of an NADPH, a hydroge ion and an oxalurate. It is hypothesized that oxalurate can interact with a phosphate and release a a carbamoyl phosphate and an oxamate. The carbamoyl phosphate can be further degraded by reacting with an ADP, and a hydrogen ion through a carbamate kinase resulting in the release of an ammonium , ATP and carbon dioxide

Pathway: Allantoin Degradation (Anaerobic) (SMP0475348, PW496409)